4-aminobenzoate biosynthesis

Organism: Zea mays B73
Source: MaizeGDB_E2P2_B73 E2P2 pathway table (computationally predicted pathway/genome database)

Steps:
1. chorismate + L-glutamine => 4-amino-4-deoxychorismate + L-glutamate (EC 2.6.1.85; PABASYN-RXN)
   enzyme: aminodeoxychorismate synthase, encoded by Zm00001eb272970
2. 4-amino-4-deoxychorismate => H+ + 4-aminobenzoate + pyruvate (EC 4.1.3.38; ADCLY-RXN)
   enzyme: aminodeoxychorismate lyase, encoded by Zm00001eb118930, Zm00001eb194920, Zm00001eb237500

Genes (4): Zm00001eb272970, Zm00001eb118930, Zm00001eb194920, Zm00001eb237500

Identifier: PWY-6543
Synonyms: pABA biosynthesis I; plastidial PABA biosynthesis; PABA biosynthesis in plastids; p-aminobenzoate biosynthesis I
Pathway class: 4-Aminobenzoate Biosynthesis
Linked pathways: 4-aminobenzoate -> tetrahydrofolate biosynthesis
Evidence in the reference record: experimental

Summary (from the reference record of this pathway):
4-Aminobenzoate is an important metabolic intermediate, leading to the biosynthesis of various products such as folates, ubiquinone (in eukaryotes), and various bacterial antibiotics (e.g.. candicidin). 4-Aminobenzoate is produced from chorismate in two steps. In the first step EC 2.6.1.85, aminodeoxychorismate synthase, synthesizes 4-amino-4-deoxychorismate from chorismate and L-glutamine. The enzyme is composed from two subunit, PabA and PabB (in some organisms they are fused together into a bifunctional protein). PabA functions as a glutaminase, but only when in complex with PabB. PabB is an aminodeoxychorismate synthase that utilizes chorismate, and the nacent ammonia derived from glutamine hydrolysis by PabA, as substrates. In the absence of PabA, PabB can utilize added ammonia (at a reduced rate) to aminate chorismate and produce 4-amino-4-deoxychorismate [PMID 1637823, 2251281]. In the second step EC 4.1.3.38, aminodeoxychorismate lyase (PabC), forms the final product. The reaction involves the elimination of pyruvate from 4-amino-4-deoxychorismate with concomitant aromatization of the cyclohexadiene ring. The enzyme is classified as an α,β-lyase of the fold-type IV family, and requires pyridoxal 5'-phosphate for activity [PMID 11011151].
